# Fatty acid degradation - Ornithinimicrobium faecis
KEGG pathway ofa00071
Organism: Ornithinimicrobium faecis (Prokaryotes > Bacteria > Actinomycetota > Ornithinimicrobium)
Projected from a reference pathway through KEGG orthologs, so not all of it need apply to this organism.
Class: Metabolism > Lipid metabolism

Reactions
Palmitoyl-CoA => trans-Hexadec-2-enoyl-CoA. Palmitoyl-CoA + FAD <=> trans-Hexadec-2-enoyl-CoA + FADH2 (R01279, EC 1.3.3.6, 1.3.8.7, 1.3.8.8). Catalysed by acyl-CoA oxidase: NF556_04240; acyl-CoA dehydrogenase: NF556_02250; long-chain-acyl-CoA dehydrogenase: NF556_20935.
trans-Hexadec-2-enoyl-CoA <=> (S)-3-Hydroxyhexadecanoyl-CoA. (S)-3-Hydroxyhexadecanoyl-CoA <=> trans-Hexadec-2-enoyl-CoA + H2O (R04738, EC 4.2.1.17). Catalysed by enoyl-CoA hydratase: NF556_17120.
Tetradecanoyl-CoA => trans-Tetradec-2-enoyl-CoA. Tetradecanoyl-CoA + FAD <=> trans-Tetradec-2-enoyl-CoA + FADH2 (R03990, EC 1.3.3.6, 1.3.8.7, 1.3.8.8). Catalysed by acyl-CoA oxidase: NF556_04240; acyl-CoA dehydrogenase: NF556_02250; long-chain-acyl-CoA dehydrogenase: NF556_20935.
trans-Tetradec-2-enoyl-CoA <=> (S)-3-Hydroxytetradecanoyl-CoA. (S)-3-Hydroxytetradecanoyl-CoA <=> trans-Tetradec-2-enoyl-CoA + H2O (R04740, EC 4.2.1.17). Catalysed by enoyl-CoA hydratase: NF556_17120.
Lauroyl-CoA => 2-trans-Dodecenoyl-CoA. Lauroyl-CoA + FAD <=> 2-trans-Dodecenoyl-CoA + FADH2 (R03857, EC 1.3.3.6, 1.3.8.7, 1.3.8.8). Catalysed by acyl-CoA oxidase: NF556_04240; acyl-CoA dehydrogenase: NF556_02250; long-chain-acyl-CoA dehydrogenase: NF556_20935.
2-trans-Dodecenoyl-CoA <=> (S)-3-Hydroxydodecanoyl-CoA. (S)-3-Hydroxydodecanoyl-CoA <=> 2-trans-Dodecenoyl-CoA + H2O (R04170, EC 4.2.1.17). Catalysed by enoyl-CoA hydratase: NF556_17120.
Decanoyl-CoA => trans-Dec-2-enoyl-CoA. Decanoyl-CoA + FAD <=> trans-Dec-2-enoyl-CoA + FADH2 (R04754, EC 1.3.3.6, 1.3.8.7, 1.3.8.8). Catalysed by acyl-CoA oxidase: NF556_04240; acyl-CoA dehydrogenase: NF556_02250; long-chain-acyl-CoA dehydrogenase: NF556_20935.
trans-Dec-2-enoyl-CoA <=> (S)-Hydroxydecanoyl-CoA. (S)-Hydroxydecanoyl-CoA <=> trans-Dec-2-enoyl-CoA + H2O (R04744, EC 4.2.1.17). Catalysed by enoyl-CoA hydratase: NF556_17120.
Octanoyl-CoA => trans-Oct-2-enoyl-CoA. Octanoyl-CoA + FAD <=> trans-Oct-2-enoyl-CoA + FADH2 (R03777, EC 1.3.3.6, 1.3.8.7, 1.3.8.8). Catalysed by acyl-CoA oxidase: NF556_04240; acyl-CoA dehydrogenase: NF556_02250; long-chain-acyl-CoA dehydrogenase: NF556_20935.
trans-Oct-2-enoyl-CoA <=> (S)-3-Hydroxyoctanoyl-CoA. (S)-3-Hydroxyoctanoyl-CoA <=> trans-Oct-2-enoyl-CoA + H2O (R04746, EC 4.2.1.17). Catalysed by enoyl-CoA hydratase: NF556_17120.
Hexanoyl-CoA => trans-Hex-2-enoyl-CoA. Hexanoyl-CoA + FAD <=> trans-Hex-2-enoyl-CoA + FADH2 (R04751, EC 1.3.3.6, 1.3.8.7, 1.3.8.8). Catalysed by acyl-CoA oxidase: NF556_04240; acyl-CoA dehydrogenase: NF556_02250; long-chain-acyl-CoA dehydrogenase: NF556_20935.
trans-Hex-2-enoyl-CoA <=> (S)-Hydroxyhexanoyl-CoA. (S)-Hydroxyhexanoyl-CoA <=> trans-Hex-2-enoyl-CoA + H2O (R04749, EC 4.2.1.17). Catalysed by enoyl-CoA hydratase: NF556_17120.
3-Oxohexanoyl-CoA <=> Butanoyl-CoA + Acetyl-CoA. Acetyl-CoA + Butanoyl-CoA <=> CoA + 3-Oxohexanoyl-CoA (R01177, EC 2.3.1.9). Catalysed by acetyl-CoA C-acetyltransferase: NF556_02275, NF556_04250, NF556_06565, NF556_07020, NF556_17210, NF556_17710.
Butanoyl-CoA => Crotonoyl-CoA. Butanoyl-CoA + FAD <=> FADH2 + Crotonoyl-CoA (R01175, EC 1.3.3.6, 1.3.8.7). Catalysed by acyl-CoA oxidase: NF556_04240; acyl-CoA dehydrogenase: NF556_02250.
Crotonoyl-CoA <=> (S)-3-Hydroxybutanoyl-CoA. (S)-3-Hydroxybutanoyl-CoA <=> Crotonoyl-CoA + H2O (R03026, EC 4.2.1.17). Catalysed by enoyl-CoA hydratase: NF556_17120.
Acetoacetyl-CoA <=> Acetyl-CoA. 2 Acetyl-CoA <=> CoA + Acetoacetyl-CoA (R00238, EC 2.3.1.9). Catalysed by acetyl-CoA C-acetyltransferase: NF556_02275, NF556_04250, NF556_06565, NF556_07020, NF556_17210, NF556_17710.
Hexadecanoic acid <=> Palmitoyl-CoA. ATP + Hexadecanoic acid + CoA <=> AMP + Palmitoyl-CoA + Diphosphate (R01280, EC 6.2.1.3). Catalysed by long-chain-fatty-acid---CoA ligase: NF556_03245, NF556_05860, NF556_08485, NF556_12980.
Glutaryl-CoA => Crotonoyl-CoA. Glutaryl-CoA + FAD <=> FADH2 + Crotonoyl-CoA + CO2 (R02487, EC 1.3.8.6). Catalysed by glutaryl-CoA dehydrogenase: NF556_16840, NF556_19300.
Primary alcohol <=> Aldehyde. Primary alcohol + NAD+ <=> Aldehyde + NADH + H+ (R00623, EC 1.1.1.1). Catalysed by alcohol dehydrogenase, propanol-preferring: NF556_01615.
Aldehyde <=> Fatty acid. Aldehyde + NAD+ + H2O <=> Fatty acid + NADH + H+ (R00631, EC 1.2.1.3). Catalysed by aldehyde dehydrogenase (NAD+): NF556_00230, NF556_14185, NF556_17370, NF556_17395.
Oxidized rubredoxin => Reduced rubredoxin. 2 Reduced rubredoxin + NAD+ + H+ <=> 2 Oxidized rubredoxin + NADH (R02000, EC 1.18.1.3). Catalysed by 3-phenylpropionate/trans-cinnamate dioxygenase ferredoxin reductase component: NF556_09075.

Modules complete in this genome
beta-Oxidation, acyl-CoA synthesis (M00086)
